Organism: Oryza sativa Kitaake
Source: MapMan bin assignment (PLAZA 5.0)

Genes assigned to this bin (1):
- OsKitaake06g149300

MapMan bin: RNA processing > organelle machinery > ribonuclease activities > exoribonuclease (ERIL)
Identifier: 16.11.1.6
Parent bin: RNA processing > organelle machinery > ribonuclease activities
